CoA synthesis in Muribaculum intestinale YL27
Subsystem of AGORA2 Muribaculum intestinale YL27, a genome-scale metabolic model of Muribaculum intestinale YL27, version 2.01. It holds 10 reactions and 7 genes.
Reactions are grouped by the subsystem they have in other AGORA2 strains.

1. acyl-carrier protein synthase, EC 2.7.8.7
   apoprotein + CoA => acyl carrier protein + H+ + adenosine 3,5-bismonophosphate(4-)  (cytoplasm)
   MetaNetX MNXR81542

2. 3-methyl-2-oxobutanoate hydroxymethyltransferase, EC 2.1.2.11
   3-methyl-2-oxobutanoate + H2O + 5,10-Methylenetetrahydrofolate => 2-Dehydropantoate + 5,6,7,8-Tetrahydrofolate  (cytoplasm)
   Genes: ADH68_RS04260
   MetaNetX MNXR3626

3. 2 dehydropantoate 2 reductase, EC 1.1.1.169
   2-Dehydropantoate + H+ + NADPH <=> NADP+ + (R)-Pantoate  (cytoplasm)
   Genes: ADH68_RS05070
   MetaNetX MNXR1788

4. pantothenate synthase, EC 6.3.2.1
   beta-alanine + ATP + (R)-Pantoate => AMP + H+ + (R)-Pantothenate + Diphosphate  (cytoplasm)
   Genes: ADH68_RS02605
   MetaNetX MNXR4088

5. Pantothenate Kinase, EC 2.7.1.33
   ATP + (R)-Pantothenate => D-4-Phosphopantothenate + ADP + H+  (cytoplasm)
   Genes: ADH68_RS04475
   Rhea 16376; KEGG R03018; MetaNetX MNXR103050

6. Phosphopantothenate-Cysteine Ligase, EC 6.3.2.-, 6.3.2.5
   D-4-Phosphopantothenate + ATP + L-cysteine => N-((R)-4-Phosphopantothenoyl)-L-cysteine + AMP + H+ + Diphosphate  (cytoplasm)
   Genes: ADH68_RS09635
   Rhea 25159; KEGG R04230; MetaNetX MNXR103120

7. Phosphopantothenoylcysteine Decarboxylase, EC 4.1.1.36
   N-((R)-4-Phosphopantothenoyl)-L-cysteine + H+ => CO2 + Pantetheine 4-phosphate  (cytoplasm)
   Genes: ADH68_RS09635 and ADH68_RS09635
   Rhea 16796; KEGG R03269; MetaNetX MNXR103098

8. Phosphopantetheine Adenylyltransferase (Ec 2.7.7.3)
   ATP + H+ + Pantetheine 4-phosphate => Dephospho-CoA + Diphosphate  (cytoplasm)
   Genes: ADH68_RS13500
   MetaNetX MNXR4514

9. Dephospho Coenzyme A Kinase, EC 2.7.1.24
   ATP + Dephospho-CoA => ADP + CoA + H+  (cytoplasm)
   Genes: ADH68_RS08725
   Rhea 18248; KEGG R00130; MetaNetX MNXR97762

10. (R)-4-Phosphopantothenate:L-Cysteine Ligase Ec:6.3.2.5
   D-4-Phosphopantothenate + CTP + L-cysteine => N-((R)-4-Phosphopantothenoyl)-L-cysteine + CMP + H+ + Diphosphate  (cytoplasm)
   Genes: ADH68_RS09635
   MetaNetX MNXR4400